Cell cycle organisation > DNA replication > elongation > DNA-tracking platform > PCNA sliding clamp loader complex > component RFC5
Davidia involucrata, MapMan bin assignment (PLAZA 5.0)

Identifier: 13.2.3.4.2.5
Parent bin: Cell cycle organisation > DNA replication > elongation > DNA-tracking platform > PCNA sliding clamp loader complex

Genes assigned to this bin (1):
- Dinv27288
